Protein glycosylation in Natronoglycomyces albus

Class: Protein modification. Proteins placed by automatic annotation (unreviewed entries).

Other members. Genes: JQS30_14125 (A0A895XP78)
